Organism: Halorhabdus utahensis DSM 12940. Proteins placed by automatic annotation (unreviewed entries).

Sub-pathway: dUMP from dCTP (dUTP route)
Step 1 of 2: dCTP deaminase (EC 3.5.4.13). Genes: dcd (Huta_2714, C7NQE9)
  dCTP + H2O + H(+) = dUTP + NH4(+) [RHEA:22680]

Pathway: dUMP biosynthesis (pyrimidine metabolism) in Halorhabdus utahensis DSM 12940.
